L-histidine biosynthesis in Trinickia terrae

Class: Amino-acid biosynthesis. Proteins placed by automatic annotation (unreviewed entries).

Sub-pathway: L-histidine from 5-phospho-alpha-D-ribose 1-diphosphate
Step 1 of 9: ATP phosphoribosyltransferase (EC 2.4.2.17). Genes: hisG (FAZ69_05415, A0A4U1IBA1)
  1-(5-phospho-beta-D-ribosyl)-ATP + diphosphate = 5-phospho-alpha-D-ribose 1-diphosphate + ATP [RHEA:18473]
Step 2 of 9: phosphoribosyl-ATP diphosphatase (EC 3.6.1.31). Genes: hisE (FAZ69_05460, A0A4U1IBA2)
  1-(5-phospho-beta-D-ribosyl)-ATP + H2O = 1-(5-phospho-beta-D-ribosyl)-5'-AMP + diphosphate + H(+) [RHEA:22828]
Step 3 of 9: phosphoribosyl-AMP cyclohydrolase (EC 3.5.4.19); phosphoribosyl-ATP diphosphatase (EC 3.6.1.31). Genes: hisI (FAZ69_05455, A0A4U1IBG3)
  1-(5-phospho-beta-D-ribosyl)-5'-AMP + H2O = 1-(5-phospho-beta-D-ribosyl)-5-[(5-phospho-beta-D-ribosylamino)methylideneamino]imidazole-4-carboxamide [RHEA:20049]
  1-(5-phospho-beta-D-ribosyl)-ATP + H2O = 1-(5-phospho-beta-D-ribosyl)-5'-AMP + diphosphate + H(+) [RHEA:22828]
Step 4 of 9: 1-(5-phosphoribosyl)-5-[(5-phosphoribosylamino)methylideneamino]imidazole-4-carboxamide isomerase (EC 5.3.1.16). Genes: hisA (FAZ69_05445, A0A4U1IBQ8)
  1-(5-phospho-beta-D-ribosyl)-5-[(5-phospho-beta-D-ribosylamino)methylideneamino]imidazole-4-carboxamide = 5-[(5-phospho-1-deoxy-D-ribulos-1-ylimino)methylamino]-1-(5-phospho-beta-D-ribosyl)imidazole-4-carboxamide [RHEA:15469]
Step 5 of 9: imidazole glycerol-phosphate synthase (EC 4.3.2.10). Genes: hisF (FAZ69_05450, A0A4U1IB90)
  5-[(5-phospho-1-deoxy-D-ribulos-1-ylimino)methylamino]-1-(5-phospho-beta-D-ribosyl)imidazole-4-carboxamide + L-glutamine = D-erythro-1-(imidazol-4-yl)glycerol 3-phosphate + 5-amino-1-(5-phospho-beta-D-ribosyl)imidazole-4-carboxamide + L-glutamate + H(+) [RHEA:24793]
Step 5 of 9: imidazole glycerol-phosphate synthase (EC 4.3.2.10); glutaminase (EC 3.5.1.2). Genes: hisH (FAZ69_05440, A0A4U1IB70)
  5-[(5-phospho-1-deoxy-D-ribulos-1-ylimino)methylamino]-1-(5-phospho-beta-D-ribosyl)imidazole-4-carboxamide + L-glutamine = D-erythro-1-(imidazol-4-yl)glycerol 3-phosphate + 5-amino-1-(5-phospho-beta-D-ribosyl)imidazole-4-carboxamide + L-glutamate + H(+) [RHEA:24793]
  L-glutamine + H2O = L-glutamate + NH4(+) [RHEA:15889]
Step 6 of 9: imidazoleglycerol-phosphate dehydratase (EC 4.2.1.19). Genes: hisB (FAZ69_05430, A0A4U1IB96)
  D-erythro-1-(imidazol-4-yl)glycerol 3-phosphate = 3-(imidazol-4-yl)-2-oxopropyl phosphate + H2O [RHEA:11040]
Step 7 of 9: histidinol-phosphate transaminase (EC 2.6.1.9). Genes: hisC (FAZ69_11805, A0A4U1I834), hisC (FAZ69_05425, A0A4U1IB74), hisC (FAZ69_03595, A0A4U1ID36)
  L-histidinol phosphate + 2-oxoglutarate = 3-(imidazol-4-yl)-2-oxopropyl phosphate + L-glutamate [RHEA:23744]
Step 9 of 9: histidinol dehydrogenase (EC 1.1.1.23). Genes: hisD (FAZ69_05420, A0A4V5PJC5)
  L-histidinol + 2 NAD(+) + H2O = L-histidine + 2 NADH + 3 H(+) [RHEA:20641]

Not placed at a step:
Other members. Genes: hisZ (FAZ69_08850, A0A4U1I9R9)
